UMP biosynthesis via salvage pathway in Aminipila terrae

Class: Pyrimidine metabolism. Proteins placed by automatic annotation (unreviewed entries).

Sub-pathway: UMP from uracil
Step 1 of 1: uracil phosphoribosyltransferase (EC 2.4.2.9). Genes: upp (Ami3637_06130, A0A6P1MBM1)
  UMP + diphosphate = 5-phospho-alpha-D-ribose 1-diphosphate + uracil [RHEA:13017]

Sub-pathway: UMP from uridine
Step 1 of 1: uridine/cytidine kinase (EC 2.7.1.48). Genes: udk (Ami3637_07250, A0A6P1MDW6)
  cytidine + ATP = CMP + ADP + H(+) [RHEA:24674]
  uridine + ATP = UMP + ADP + H(+) [RHEA:16825]
